Calvin cycle in Cuspidothrix issatschenkoi CHARLIE-1

Class: Carbohydrate biosynthesis. Proteins placed by automatic annotation (unreviewed entries).

Member: fructose-bisphosphatase (EC 3.1.3.11); sedoheptulose-bisphosphatase (EC 3.1.3.37). Genes: glpX (CUN59_08835, A0A2S6CVB3)
  beta-D-fructose 1,6-bisphosphate + H2O = beta-D-fructose 6-phosphate + phosphate [RHEA:11064]
  D-sedoheptulose 1,7-bisphosphate + H2O = D-sedoheptulose 7-phosphate + phosphate [RHEA:17461]
